A KEGG organism pathway
Organism: Thermococcus sp. 2319x1 (Prokaryotes > Archaea > Methanobacteriota > Thermococcus)
Derived from the reference map by orthology, which does not show that the pathway is active here.

## Reactions
- Acetoacetyl-[acp] <=> (3R)-3-Hydroxybutanoyl-[acyl-carrier protein]. (3R)-3-Hydroxybutanoyl-[acyl-carrier protein] + NADP+ <=> Acetoacetyl-[acp] + NADPH + H+ (R04533, EC 1.1.1.100). Catalysed by 3-oxoacyl-[acyl-carrier protein] reductase: ADU37_CDS06950, ADU37_CDS21410.
- 3-Oxohexanoyl-[acp] <=> (3R)-3-Hydroxyhexanoyl-[acyl-carrier protein]. (3R)-3-Hydroxyhexanoyl-[acyl-carrier protein] + NADP+ <=> 3-Oxohexanoyl-[acp] + NADPH + H+ (R04953, EC 1.1.1.100). Catalysed by 3-oxoacyl-[acyl-carrier protein] reductase: ADU37_CDS06950, ADU37_CDS21410.
- 3-Oxooctanoyl-[acp] <=> (3R)-3-Hydroxyoctanoyl-[acyl-carrier protein]. (3R)-3-Hydroxyoctanoyl-[acyl-carrier protein] + NADP+ <=> 3-Oxooctanoyl-[acp] + NADPH + H+ (R04536, EC 1.1.1.100). Catalysed by 3-oxoacyl-[acyl-carrier protein] reductase: ADU37_CDS06950, ADU37_CDS21410.
- 3-Oxodecanoyl-[acp] <=> (3R)-3-Hydroxydecanoyl-[acyl-carrier protein]. (3R)-3-Hydroxydecanoyl-[acyl-carrier protein] + NADP+ <=> 3-Oxodecanoyl-[acp] + NADPH (R04534, EC 1.1.1.100). Catalysed by 3-oxoacyl-[acyl-carrier protein] reductase: ADU37_CDS06950, ADU37_CDS21410.
- 3-Oxododecanoyl-[acp] <=> (3R)-3-Hydroxydodecanoyl-[acyl-carrier protein]. (3R)-3-Hydroxydodecanoyl-[acyl-carrier protein] + NADP+ <=> 3-Oxododecanoyl-[acp] + NADPH + H+ (R04964, EC 1.1.1.100). Catalysed by 3-oxoacyl-[acyl-carrier protein] reductase: ADU37_CDS06950, ADU37_CDS21410.
- 3-Oxotetradecanoyl-[acp] <=> (3R)-3-Hydroxytetradecanoyl-[acyl-carrier protein]. (3R)-3-Hydroxytetradecanoyl-[acyl-carrier protein] + NADP+ <=> 3-Oxotetradecanoyl-[acp] + NADPH + H+ (R04566, EC 1.1.1.100). Catalysed by 3-oxoacyl-[acyl-carrier protein] reductase: ADU37_CDS06950, ADU37_CDS21410.
- 3-Oxohexadecanoyl-[acp] <=> (3R)-3-Hydroxypalmitoyl-[acyl-carrier protein]. (3R)-3-Hydroxypalmitoyl-[acyl-carrier protein] + NADP+ <=> 3-Oxohexadecanoyl-[acp] + NADPH + H+ (R04543, EC 1.1.1.100). Catalysed by 3-oxoacyl-[acyl-carrier protein] reductase: ADU37_CDS06950, ADU37_CDS21410.
- 3-Oxoacyl-[acyl-carrier protein] <=> (3R)-3-Hydroxyacyl-[acyl-carrier protein]. (3R)-3-Hydroxyacyl-[acyl-carrier protein] + NADP+ <=> 3-Oxoacyl-[acyl-carrier protein] + NADPH + H+ (R02767, EC 1.1.1.100). Catalysed by 3-oxoacyl-[acyl-carrier protein] reductase: ADU37_CDS06950, ADU37_CDS21410.
- 3-Oxostearoyl-[acp] <=> (3R)-3-Hydroxyoctadecanoyl-[acyl-carrier protein]. 3-Oxostearoyl-[acp] + NADPH + H+ <=> (3R)-3-Hydroxyoctadecanoyl-[acyl-carrier protein] + NADP+ (R07763, EC 1.1.1.100). Catalysed by 3-oxoacyl-[acyl-carrier protein] reductase: ADU37_CDS06950, ADU37_CDS21410.

Name of this pathway: Fatty acid biosynthesis - Thermococcus sp. 2319x1
KEGG pathway thv00061
Class: Metabolism > Lipid metabolism
